# Cytoskeleton organisation > actin and tubulin folding > CCT chaperonin folding complex > subunit theta (CCT8)

Organism: Saccharum spontaneum
Source: MapMan bin assignment (PLAZA 5.0)

Genes assigned to this bin (3):
- Sspon.07G0001660-1A
- Sspon.07G0001660-2C
- Sspon.06G0032050-1C

Identifier: 20.3.1.8
Parent bin: Cytoskeleton organisation > actin and tubulin folding > CCT chaperonin folding complex
